MapMan bin: Multi-process regulation > circadian clock system > transcriptional CCA1 coregulator (CSU4)
Species: Cenchrus purpureus
Database: MapMan bin assignment (PLAZA 5.0)
Identifier: 27.1.2
Parent bin: Multi-process regulation > circadian clock system

Genes assigned to this bin (3):
- GWHGAORA047317
- GWHGAORA008956
- GWHGAORA027469
